Organism: Duganella sacchari. Proteins placed by automatic annotation (unreviewed entries).

Sub-pathway: UDP-alpha-D-glucuronate from UDP-alpha-D-glucose
Step 1 of 1: UDP-glucose 6-dehydrogenase (EC 1.1.1.22). Genes: SAMN05192549_109119 (A0A1M7R124)
  UDP-alpha-D-glucose + 2 NAD(+) + H2O = UDP-alpha-D-glucuronate + 2 NADH + 3 H(+) [RHEA:23596]

Pathway: UDP-alpha-D-glucuronate biosynthesis (nucleotide-sugar biosynthesis) in Duganella sacchari.
